Galactose metabolism in Kosmotoga olearia TBF 19.5.1

Class: Carbohydrate metabolism. Proteins placed by automatic annotation (unreviewed entries).

Member: galactokinase (EC 2.7.1.6). Genes: galK (Kole_0950, C5CGZ4)
  alpha-D-galactose + ATP = alpha-D-galactose 1-phosphate + ADP + H(+) [RHEA:13553]
Other members. Genes: Kole_1921 (C5CGT3), Kole_0949 (C5CGZ3)
